Organism: Spirodela polyrhiza
Source: MapMan bin assignment (MapMan store resource 545)

Genes assigned to this bin (4):
spipo23g0016700, spipo2g0063400, spipo3g0044500, spipo6g0071900

MapMan bin: RNA processing > pre-RNA splicing > spliceosome-associated non-snRNP factor activities > splicing factor (SCL28/30/33)
Identifier: 16.1.4.2
Parent bin: RNA processing > pre-RNA splicing > spliceosome-associated non-snRNP factor activities
